5-phospho-alpha-D-ribose 1-diphosphate biosynthesis in Anoxybacteroides tepidamans

Class: Metabolic intermediate biosynthesis. Proteins placed by automatic annotation (unreviewed entries).

Sub-pathway: 5-phospho-alpha-D-ribose 1-diphosphate from D-ribose 5-phosphate (route I)
Step 1 of 1: ribose-phosphate diphosphokinase (EC 2.7.6.1). Genes: prs (HNQ34_002948, A0A7W8ISI5)
  D-ribose 5-phosphate + ATP = 5-phospho-alpha-D-ribose 1-diphosphate + AMP + H(+) [RHEA:15609]

Not placed at a step:
Member: phosphopentomutase (EC 5.4.2.7). Genes: deoB (HNQ34_000585, A0A7W8IN23)
  alpha-D-ribose 1-phosphate = D-ribose 5-phosphate [RHEA:18793]
  2-deoxy-alpha-D-ribose 1-phosphate = 2-deoxy-D-ribose 5-phosphate [RHEA:27658]
